# PLXNB2
Organism: Pan troglodytes

Ligands in cell-cell communication lists:
ANG (Angiogenin): listed by ConnectomeDB2025; inferred from the human pair; PMID 29100074
SEMA4A: listed by ConnectomeDB2025; inferred from the human pair; PMID 20043131, 22442441, 29981480
SEMA4B: listed by ConnectomeDB2025; inferred from the human pair; PMID 38781210
SEMA4C: listed by ConnectomeDB2025; inferred from the human pair; PMID 21122816
SEMA4D: listed by ConnectomeDB2025; inferred from the human pair; PMID 15330859
SEMA4G: listed by ConnectomeDB2025; inferred from the human pair; PMID 21122816